Integrated stress response (ISR) signaling pathway - Aureibaculum algae
KEGG pathway fbe04156
Organism: Aureibaculum algae (Prokaryotes > Bacteria > Bacteroidota > Aureibaculum)
The steps and any description are KEGG's general ones. This genome's genes are matched to them by orthology.
Class: Cellular Processes > Cell growth and death

## Genes
* htpG (FF125_06610): molecular chaperone HtpG [K04079]
* FF125_01410: tRNA-Met [K14230]
* FF125_09895: tRNA-Met [K14230]
* FF125_17330: tRNA-Met [K14230]
* dnaK (FF125_07075): molecular chaperone DnaK [K04043]
* groL (FF125_04995): chaperonin GroEL [K04077; EC 5.6.1.7]
